A KEGG organism pathway
Organism: Streptomyces reticuli (Prokaryotes > Bacteria > Actinomycetota > Streptomyces)
The steps and any description are KEGG's general ones. This genome's genes are matched to them by orthology.

[Genes]
  cypB (TUE45_03854): Peptidyl-prolyl cis-trans isomerase B [K03767; EC 5.2.1.8]

Name of this pathway: Viral life cycle - HIV-1 - Streptomyces reticuli
KEGG pathway srw03250
Class: Genetic Information Processing > Information processing in viruses
